Organism: Desulfobacula phenolica. Proteins placed by automatic annotation (unreviewed entries).

Sub-pathway: S-adenosyl-L-methionine from L-methionine
Step 1 of 1: methionine adenosyltransferase (EC 2.5.1.6). Genes: metK (SAMN04487931_106135, A0A1H2HAG8)
  L-methionine + ATP + H2O = S-adenosyl-L-methionine + phosphate + diphosphate [RHEA:21080]

Pathway: S-adenosyl-L-methionine biosynthesis (amino-acid biosynthesis) in Desulfobacula phenolica.
